L-lysine degradation via saccharopine pathway in Gammaproteobacteria bacterium LSUCC0057

Class: Amino-acid degradation. Proteins placed by automatic annotation (unreviewed entries).

Sub-pathway: glutaryl-CoA from L-lysine
Step 6 of 6: dihydrolipoyllysine-residue succinyltransferase (EC 2.3.1.61). Genes: odhB (E3W66_02900, A0A4Y8UKJ9)
  N(6)-[(R)-dihydrolipoyl]-L-lysyl-[protein] + succinyl-CoA = N(6)-[(R)-S(8)-succinyldihydrolipoyl]-L-lysyl-[protein] + CoA [RHEA:15213]
